ROBO4 and VEGF signaling crosstalk
Organism: Canis familiaris. WikiPathways WP3943.
This pathway was inferred from Mus musculus pathway "Robo4 and VEGF Signaling Pathways Crosstalk", WP3864 revision 89750, with a 100.0% conversion rate.
Classified as: regulatory pathway; Notch signaling pathway

This pathway is based on Figure 2 of "Robo4". The gene Robo4 plays a role in regulating vascular stability in mice. Robo4 inhibits the gene Notch1, which regulates tip cell formation, in order to create more tip cells. Robo4 also inhibits cell migration, decreasing vessel complexity. The combination of Slit2 and Robo4 inhibits the activation of Src by VEGF-165 and VEGFR2. This inhibition reduces vascular leakage of Evans Blue from retinal blood vessels. More experimentation is necessary to determine whether Robo4 will inhibit other members of the Src family. 

Proteins on this pathway have targeted assays available via the CPTAC Assay Portal.

How the pathway is wired (the order is not curated; it follows the arrows of the diagram):
1. VEGFA binds KDR
2. KDR leads to SRC (inhibited by ROBO4)
3. SRC leads to RAC1
4. RAC1 leads to Angiogenesis (dashed line)
5. RAC1 leads to Permeability (dashed line)
6. SLIT2 binds ROBO4

Members (6): ROBO4, SLIT2, KDR, RAC1, VEGFA, SRC

References:
- Weitzman M et al. (2008) Robo4: a guidance receptor that regulates angiogenesis. Cell Adh Migr. PMID 19270536